Pentose phosphate pathway in Brevundimonas vesicularis FDAARGOS 289
Subsystem of EMBL GEMs Brevundimonas vesicularis FDAARGOS 289, a genome-scale metabolic model of Brevundimonas vesicularis FDAARGOS 289. It holds 12 reactions and 11 genes.
The model file names no subsystems; reactions are grouped by the subsystem or pathway that their identifiers have in BiGG, VMH, KEGG or MetaCyc, so a group may be only a fragment of its pathway.

- Sedoheptulose 1,7-bisphosphate ⇌ Dihydroxyacetone phosphate + D-Erythrose 4-phosphate in the cytosol. Sedoheptulose 1,7-bisphosphate D-glyceraldehyde-3-phosphate-lyase (EC 4.1.2.13), encoded by fba [WP_055803694_1].
- Glyceraldehyde 3-phosphate + Sedoheptulose 7-phosphate ⇌ D-Erythrose 4-phosphate + D-Fructose 6-phosphate in the cytosol. Transaldolase (EC 2.2.1.2), encoded by WP_017506121.1.
- D-Erythrose 4-phosphate + D-Xylulose 5-phosphate ⇌ D-Fructose 6-phosphate + Glyceraldehyde 3-phosphate in the cytosol. Transketolase (EC 2.2.1.1), encoded by WP_084375238.1.
- Alpha-D-Ribose 5-phosphate + D-Xylulose 5-phosphate ⇌ Glyceraldehyde 3-phosphate + Sedoheptulose 7-phosphate in the cytosol. Transketolase (EC 2.2.1.1), encoded by WP_084375238.1.
- D-Glucose 6-phosphate + NADP+ ⇌ 6-phospho-D-glucono-1,5-lactone + H+ + NADPH in the cytosol. Glucose 6-phosphate dehydrogenase (EC 1.1.1.49), encoded by zwf [WP_066623901_1].
- 6-phospho-D-glucono-1,5-lactone + H2O → 6-Phospho-D-gluconate + H+ in the cytosol. 6-phosphogluconolactonase (EC 3.1.1.31), encoded by pgl [WP_066623903_1].
- 6-Phospho-D-gluconate → 2-Dehydro-3-deoxy-D-gluconate 6-phosphate + H2O in the cytosol. 6-phosphogluconate dehydratase (EC 4.2.1.12), encoded by edd [WP_066623907_1] or WP_088582383.1.
- 2-Dehydro-3-deoxy-D-gluconate 6-phosphate → Glyceraldehyde 3-phosphate + Pyruvate in the cytosol. 2-dehydro-3-deoxy-phosphogluconate aldolase (EC 4.1.2.55), encoded by CEP68_RS21705 [WP_088582359_1].
- D-Glucose 6-phosphate ⇌ Beta D glucose 6 phosphate in the cytosol. Glucose 6 phosphate isomerase (EC 5.3.1.9), encoded by pgi [WP_066625427_1].
- NADP+ + Beta D glucose 6 phosphate → 6-phospho-D-glucono-1,5-lactone + H+ + NADPH in the cytosol. Beta-D-Glucose-6-phosphate NADP+ 1-oxoreductase (EC 1.1.1.49), encoded by zwf [WP_066623901_1].
- Alpha-D-Ribose 5-phosphate ⇌ D-Ribulose 5-phosphate in the cytosol. Ribose-5-phosphate isomerase (EC 5.3.1.6), encoded by rpiA [WP_024350810_1] or rpiA [WP_066622803_1].
- D-Ribulose 5-phosphate ⇌ D-Xylulose 5-phosphate in the cytosol. Ribulose 5-phosphate 3-epimerase (EC 5.1.3.1), encoded by rpe [WP_066628973_1].